Lysine biosynthesis in Nocardioides JS614

Genome GCF_000015265.1 (Actinomycetota); 12 of 12 orthologous groups present.

- MetL1, Aspartate kinase (COG0527; EC 2.7.2.4): NOCA_RS03030 (WP_011753816.1, 424 aa)
  L-aspartate + ATP = 4-phospho-L-aspartate + ADP
- Asd, Aspartate-semialdehyde dehydrogenase (COG0136; EC 1.2.1.11): NOCA_RS03035 (WP_011753817.1, 341 aa)
  L-aspartate 4-semialdehyde + phosphate + NADP(+) = 4-phospho-L-aspartate + NADPH + H(+)
- DapA, 4-hydroxy-tetrahydrodipicolinate synthase (COG0329; EC 4.3.3.7): NOCA_RS01545 (WP_011753534.1, 305 aa), NOCA_RS01820 (WP_011753582.1, 310 aa), NOCA_RS04905 (WP_011754164.1, 340 aa), NOCA_RS13185 (WP_011755762.1, 298 aa)
  L-aspartate 4-semialdehyde + pyruvate = (2S,4S)-4-hydroxy-2,3,4,5-tetrahydrodipicolinate + H2O + H(+)
- DapB, 4-hydroxy-tetrahydrodipicolinate reductase (COG0289; EC 1.17.1.8): NOCA_RS17525 (WP_197687729.1, 248 aa)
  (1) (S)-2,3,4,5-tetrahydrodipicolinate + NAD(+) + H2O = (2S,4S)-4-hydroxy-2,3,4,5-tetrahydrodipicolinate + NADH + H(+). (2) (S)-2,3,4,5-tetrahydrodipicolinate + NADP(+) + H2O = (2S,4S)-4-hydroxy-2,3,4,5-tetrahydrodipicolinate + NADPH + H(+)
- DapD, Tetrahydrodipicolinate N-succinyltransferase (COG2171; EC 2.3.1.117): NOCA_RS07460 (WP_011754657.1, 320 aa)
  (S)-2,3,4,5-tetrahydrodipicolinate + succinyl-CoA + H2O = (S)-2-succinylamino-6-oxoheptanedioate + CoA
- AbgB, N-acetyldiaminopimelate deacetylase (COG1473; EC 3.5.1.47): NOCA_RS19420 (WP_011756975.1, 406 aa), NOCA_RS20275 (WP_011757146.1, 437 aa)
  N-acetyl-(2S,6S)-2,6-diaminopimelate + H2O = (2S,6S)-2,6-diaminopimelate + acetate
- DapF, Diaminopimelate epimerase (COG0253; EC 5.1.1.7): NOCA_RS20885 (WP_011757270.1, 279 aa)
  (2S,6S)-2,6-diaminopimelate = meso-2,6-diaminopimelate
- LysA, Diaminopimelate decarboxylase (COG0019; EC 4.1.1.20): NOCA_RS10235 (WP_011755203.1, 466 aa)
  meso-2,6-diaminopimelate + H(+) = L-lysine + CO2
- ARO8, 2-aminoadipate aminotransferase (COG1167; EC 2.6.1.39): NOCA_RS04825 (WP_238383418.1, 424 aa), NOCA_RS09950 (WP_011755148.1, 491 aa), NOCA_RS18560 (WP_011756808.1, 478 aa), NOCA_RS19035 (WP_011756901.1, 441 aa), NOCA_RS25200 (WP_011758113.1, 439 aa)
  L-2-aminoadipate + 2-oxoglutarate = 2-oxoadipate + L-glutamate
- LysX, LysW-2-aminoadipate ligase (COG0189; EC 6.3.2.43): NOCA_RS02215 (WP_011753659.1, 284 aa), NOCA_RS21620 (WP_011757410.1, 290 aa)
  [amino-group carrier protein]-C-terminal-L-glutamate + L-2-aminoadipate + ATP = [amino-group carrier protein]-C-terminal-N-(1,4-dicarboxybutan-1-yl)-L-glutamine + ADP + phosphate + H(+)
- Lys2b, 2-aminoadipate reductase (COG3320; EC 1.2.1.31): NOCA_RS09845 (WP_197687713.1, 363 aa), NOCA_RS16250 (WP_011756356.1, 665 aa), NOCA_RS28260 (WP_238383461.1, 804 aa)
  (1) (S)-2-amino-6-oxohexanoate + NADP(+) + H2O = L-2-aminoadipate + NADPH + 2 H(+). (2) (S)-2-amino-6-oxohexanoate + NAD(+) + H2O = L-2-aminoadipate + NADH + 2 H(+)
- Saccharopine reductase, EC 1.5.1.10 (COG1748): NOCA_RS17785 (WP_011756657.1, 407 aa)
